Organism: Ceratophyllum demersum
Source: MapMan bin assignment (PLAZA 5.0)

Genes assigned to this bin (1):
- CDE11G1072

MapMan bin: Lipid metabolism > glycerolipid biosynthesis > cardiolipin > cardiolipin synthase
Identifier: 5.2.8.1
Parent bin: Lipid metabolism > glycerolipid biosynthesis > cardiolipin
